A KEGG organism pathway
Organism: Streptomyces bingchenggensis (Prokaryotes > Bacteria > Actinomycetota > Streptomyces)
Derived from the reference map by orthology, which does not show that the pathway is active here.

## Reaction sequence 1
1. Chorismate => 3-[(1-Carboxyvinyl)oxy]benzoate. Chorismate <=> 3-[(1-Carboxyvinyl)oxy]benzoate + H2O (R10666, EC 4.2.1.151). Catalysed by chorismate dehydratase: SBI_06090.
2. 3-[(1-Carboxyvinyl)oxy]benzoate => 6-Amino-6-deoxyfutalosine. S-Adenosyl-L-methionine + 3-[(1-Carboxyvinyl)oxy]benzoate + H2O <=> 6-Amino-6-deoxyfutalosine + L-Methionine + HCO3- (R10667, EC 2.5.1.120). Catalysed by aminodeoxyfutalosine synthase: SBI_06076.
3. 6-Amino-6-deoxyfutalosine => Futalosine. 6-Amino-6-deoxyfutalosine + H2O <=> Futalosine + Ammonia (R10695, EC 3.5.4.40). Catalysed by aminodeoxyfutalosine deaminase: add1 (SBI_03435).
4. Futalosine => Dehypoxanthine futalosine. Futalosine + H2O <=> Dehypoxanthine futalosine + Hypoxanthine (R08587, EC 3.2.2.26). Catalysed by futalosine hydrolase: SBI_04915.
5. Dehypoxanthine futalosine => Cyclic dehypoxanthine futalosine. Dehypoxanthine futalosine + S-Adenosyl-L-methionine <=> Cyclic dehypoxanthine futalosine + 5'-Deoxyadenosine + L-Methionine (R08588, EC 1.21.98.1). Catalysed by cyclic dehypoxanthinyl futalosine synthase: SBI_06092.
6. Cyclic dehypoxanthine futalosine => 1,4-Dihydroxy-6-naphthoate. Cyclic dehypoxanthine futalosine <=> 1,4-Dihydroxy-6-naphthoate + Glycerone (R08589, EC 4.1.99.29). Catalysed by 5,8-dihydroxy-2-naphthoate synthase: SBI_04916.

## Reaction sequence 2 (genes listed for only part of it)
1. Chorismate <=> 4-Hydroxybenzoate. Reaction R01302. No gene is listed for this step.
2. 4-Hydroxybenzoate + all-trans-Polyprenyl diphosphate => 4-Hydroxy-3-polyprenylbenzoate. all-trans-Polyprenyl diphosphate + 4-Hydroxybenzoate <=> 4-Hydroxy-3-polyprenylbenzoate + Diphosphate (R05000, EC 2.5.1.39). Catalysed by 4-hydroxybenzoate polyprenyltransferase: ubiA (SBI_06073), SBI_09735.
3. 4-Hydroxy-3-polyprenylbenzoate => 2-Polyprenylphenol. 2-Polyprenylphenol + CO2 <=> 4-Hydroxy-3-polyprenylbenzoate (R04985, EC 4.1.1.98). Catalysed by 4-hydroxy-3-polyprenylbenzoate decarboxylase: ubiX (SBI_06072); flavin prenyltransferase: ubiD (SBI_06074).
4. 2-Polyprenylphenol => 2-Polyprenyl-6-hydroxyphenol. Reaction R08768. No gene is listed for this step.
5. 2-Polyprenyl-6-hydroxyphenol => 2-Polyprenyl-6-methoxyphenol. 2-Polyprenyl-6-hydroxyphenol + S-Adenosyl-L-methionine <=> 2-Polyprenyl-6-methoxyphenol + S-Adenosyl-L-homocysteine (R08769, EC 2.1.1.222). Catalysed by 2-polyprenyl-6-hydroxyphenyl methylase / 3-demethylubiquinone-9 3-methyltransferase: SBI_09094, SBI_00216.
6. 2-Polyprenyl-6-methoxyphenol => 2-Methoxy-6-all-trans-polyprenyl-1,4-benzoquinol. Reaction R12658. No gene is listed for this step.
7. 2-Methoxy-6-all-trans-polyprenyl-1,4-benzoquinol => 5-Methoxy-2-methyl-3-(all-trans-polyprenyl)benzene-1,4-diol. S-Adenosyl-L-methionine + 2-Methoxy-6-all-trans-polyprenyl-1,4-benzoquinol <=> S-Adenosyl-L-homocysteine + 5-Methoxy-2-methyl-3-(all-trans-polyprenyl)benzene-1,4-diol (R09737, EC 2.1.1.201). Catalysed by demethylmenaquinone methyltransferase / 2-methoxy-6-polyprenyl-1,4-benzoquinol methylase: ubiE (SBI_06094).
8. 5-Methoxy-2-methyl-3-(all-trans-polyprenyl)benzene-1,4-diol => 3-Demethylubiquinol. Reaction R12067. No gene is listed for this step.
9. 3-Demethylubiquinol => Ubiquinol. S-Adenosyl-L-methionine + 3-Demethylubiquinol <=> S-Adenosyl-L-homocysteine + Ubiquinol (R12657, EC 2.1.1.64). Catalysed by 2-polyprenyl-6-hydroxyphenyl methylase / 3-demethylubiquinone-9 3-methyltransferase: SBI_09094, SBI_00216.

## Further reactions
  1,4-Dihydroxy-2-naphthoate + all-trans-Polyprenyl diphosphate => Demethylmenaquinol. all-trans-Polyprenyl diphosphate + 1,4-Dihydroxy-2-naphthoate <=> Demethylmenaquinol + Diphosphate + CO2 (R10757, EC 2.5.1.74). Catalysed by 1,4-dihydroxy-2-naphthoate polyprenyltransferase: SBI_00217.
  Demethylmenaquinol => Menaquinol. Demethylmenaquinol + S-Adenosyl-L-methionine <=> Menaquinol + S-Adenosyl-L-homocysteine (R09736, EC 2.1.1.163). Catalysed by demethylmenaquinone methyltransferase / 2-methoxy-6-polyprenyl-1,4-benzoquinol methylase: ubiE.
  Phylloquinone => Phylloquinol. Phylloquinone + NADH + H+ <=> Phylloquinol + NAD+ (R03816, EC 1.6.5.2). Catalysed by NAD(P)H dehydrogenase (quinone): SBI_06849; NAD(P)H dehydrogenase (quinone): SBI_00208, SBI_06886, SBI_01411; NAD(P)H dehydrogenase (quinone): SBI_03973, SBI_06124, SBI_03094, SBI_09567.
  Menaquinone => Menaquinol. Menaquinone + H+ + NADH <=> Menaquinol + NAD+ (R02964, EC 1.6.5.2). Catalysed by NAD(P)H dehydrogenase (quinone): SBI_06849; NAD(P)H dehydrogenase (quinone): SBI_00208, SBI_06886, SBI_01411; NAD(P)H dehydrogenase (quinone): SBI_03973, SBI_06124, SBI_03094, SBI_09567.
  3-(4-Hydroxyphenyl)pyruvate => Homogentisate. 3-(4-Hydroxyphenyl)pyruvate + Oxygen <=> Homogentisate + CO2 (R02521, EC 1.13.11.27). Catalysed by 4-hydroxyphenylpyruvate dioxygenase: SBI_06653.
  2-Polyprenyl-6-methoxy-1,4-benzoquinone + S-Adenosyl-L-methionine <=> 2-Polyprenyl-3-methyl-6-methoxy-1,4-benzoquinone + S-Adenosyl-L-homocysteine (R08774). Catalysed by demethylmenaquinone methyltransferase / 2-methoxy-6-polyprenyl-1,4-benzoquinol methylase: ubiE.

This pathway is Ubiquinone and other terpenoid-quinone biosynthesis - Streptomyces bingchenggensis.
KEGG pathway sbh00130
Class: Metabolism > Metabolism of cofactors and vitamins

Ubiquinone (UQ), also called coenzyme Q, and plastoquinone (PQ) are electron carriers in oxidative phosphorylation and photosynthesis, respectively. The quinoid nucleus of ubiquinone is derived from the shikimate pathway; 4-hydroxybenzoate is directly formed from chorismate in bacteria, while it can be formed from either chorismate or tyrosine in yeast. The following biosynthesis of terpenoid moiety involves reactions of prenylation, decarboxylation, and three hydroxylations alternating with three methylations. The order of these reactions are somewhat different between bacteria and yeast. Phylloquinone (vitamin K1), menaquinone (vitamin K2), and tocopherol (vitamin E) are fat-soluble vitamins. Phylloquinone is a compound present in all photosynthetic plants serving as a cofactor for photosystem I-mediated electron transport. Menaquinone is an obligatory component of the electron-transfer pathway in bacteria.

## Modules complete in this genome
  Menaquinone biosynthesis, futalosine pathway (M00930)
